Valine, leucine, and isoleucine metabolism in Anaerobium acetethylicum GluBS11
Subsystem of EMBL GEMs Anaerobium acetethylicum GluBS11, a genome-scale metabolic model of Anaerobium acetethylicum GluBS11. It holds 15 reactions and 12 genes.
The model file names no subsystems; reactions are grouped by the subsystem or pathway that their identifiers have in BiGG, VMH, KEGG or MetaCyc, so a group may be only a fragment of its pathway.

1. Acetolactate synthase, EC 2.2.1.6
   H+ + 2 Pyruvate => (S)-2-Acetolactate + CO2  (cytosol)
   Genes: WP_091234955.1 or (WP_091229158.1 and WP_091234955.1) or (WP_091230438.1 and WP_091234955.1)

2. Ketol-acid reductoisomerase (2,3-dihydroxy-3-methylbutanoate), EC 1.1.1.86
   (R)-2,3-Dihydroxy-3-methylbutanoate + NADP+ <=> (S)-2-Acetolactate + H+ + NADPH  (cytosol)
   Genes: WP_091229155.1

3. Dihydroxy-acid dehydratase (2,3-dihydroxy-3-methylbutanoate), EC 4.2.1.9
   (R)-2,3-Dihydroxy-3-methylbutanoate => 3-Methyl-2-oxobutanoate + H2O  (cytosol)
   Genes: WP_091232158.1 or WP_091234953.1

4. 2-isopropylmalate synthase, EC 2.3.3.13
   3-Methyl-2-oxobutanoate + Acetyl-CoA + H2O => 3-Carboxy-3-hydroxy-4-methylpentanoate + CoA + H+  (cytosol)
   Genes: WP_091230309.1

5. 2-isopropylmalate hydratase, EC 4.2.1.33
   2-Isopropylmaleate + H2O <=> 3-Carboxy-3-hydroxy-4-methylpentanoate  (cytosol)
   Genes: WP_091229147.1 and WP_091229150.1

6. Valine transaminase, EC 2.6.1.6
   2-Oxoglutarate + L-Valine <=> 3-Methyl-2-oxobutanoate + L-Glutamate  (cytosol)
   Genes: WP_091237138.1

7. Isoleucine transaminase, EC 2.6.1.42
   2-Oxoglutarate + L-Isoleucine <=> (S)-3-Methyl-2-oxopentanoate + L-Glutamate  (cytosol)
   Genes: WP_091237138.1

8. Leucine transaminase, EC 2.6.1.67
   2-Oxoglutarate + L-Leucine <=> 4-Methyl-2-oxopentanoate + L-Glutamate  (cytosol)
   Genes: WP_091237138.1

9. 3-isopropylmalate dehydrogenase, EC 1.1.1.85
   3-Carboxy-2-hydroxy-4-methylpentanoate + NAD+ => 3-Carboxy-4-methyl-2-oxopentanoate + H+ + NADH  (cytosol)
   Genes: WP_091234951.1

10. 2-Oxo-4-methyl-3-carboxypentanoate decarboxylation, EC 1.1.1.85
   3-Carboxy-4-methyl-2-oxopentanoate + H+ => 4-Methyl-2-oxopentanoate + CO2  (cytosol)
   Genes: none (spontaneous)

11. 3-isopropylmalate dehydratase, EC 4.2.1.33
   3-Carboxy-2-hydroxy-4-methylpentanoate <=> 2-Isopropylmaleate + H2O  (cytosol)
   Genes: WP_091229147.1 and WP_091229150.1

12. L-threonine deaminase, EC 4.3.1.19
   L-Threonine => 2-Oxobutanoate + Ammonium  (cytosol)
   Genes: WP_091229734.1

13. 2-aceto-2-hydroxybutanoate synthase, EC 2.2.1.6
   2-Oxobutanoate + H+ + Pyruvate => (S)-2-Aceto-2-hydroxybutanoate + CO2  (cytosol)
   Genes: (WP_091229158.1 and WP_091234955.1) or (WP_091230438.1 and WP_091234955.1)

14. Ketol-acid reductoisomerase (2-Acetolactate), EC 1.1.1.86
   (S)-2-Aceto-2-hydroxybutanoate + H+ + NADPH <=> (R)-2,3-Dihydroxy-3-methylpentanoate + NADP+  (cytosol)
   Genes: WP_091229155.1

15. Dihydroxy-acid dehydratase (2,3-dihydroxy-3-methylpentanoate), EC 4.2.1.9
   (R)-2,3-Dihydroxy-3-methylpentanoate => (S)-3-Methyl-2-oxopentanoate + H2O  (cytosol)
   Genes: WP_091232158.1 or WP_091234953.1

Genes: WP_091229158.1, WP_091234955.1, WP_091230438.1, WP_091232158.1, WP_091234953.1, WP_091237138.1, WP_091234951.1, WP_091229147.1, WP_091229150.1, WP_091230309.1, WP_091229155.1, WP_091229734.1